One subsystem of EMBL GEMs Prauserella rugosa NRRL B 2295, a genome-scale metabolic model of Prauserella rugosa NRRL B 2295: 51 reactions and 38 genes.
The model file names no subsystems; reactions are grouped by the subsystem or pathway that their identifiers have in BiGG, VMH, KEGG or MetaCyc, so a group may be only a fragment of its pathway.

reaction | equation | compartment | EC | gene rule | PMID
Acyl-CoA dehydrogenase (butanoyl-CoA) | Butanoyl-CoA + FAD <=> Crotonoyl-CoA + FADH2 | cytosol | 1.3.99.3 | WP_030530335.1 or WP_030530659.1 or WP_030530683.1 or WP_030530684.1 or WP_030533017.1 or WP_030533442.1 or WP_030534553.1 | -
3-hydroxyacyl-CoA dehydratase (3-hydroxybutanoyl-CoA) | (S)-3-Hydroxybutanoyl-CoA <=> Crotonoyl-CoA + H2O | cytosol | 4.2.1.55 | WP_030530700.1 or WP_030532628.1 or WP_030533292.1 or WP_030533383.1 or WP_030534545.1 or WP_036876268.1 or WP_084705635.1 | -
Acyl-CoA dehydrogenase (hexanoyl-CoA) | FAD + Hexanoyl-CoA (n-C6:0CoA) <=> FADH2 + Trans-Hex-2-enoyl-CoA | cytosol | 1.3.99.3 | WP_030530335.1 or WP_030530659.1 or WP_030530683.1 or WP_030530684.1 or WP_030533017.1 or WP_030533442.1 or WP_030534553.1 | -
3-hydroxyacyl-CoA dehydratase (3-hydroxyhexanoyl-CoA) | (S)-3-Hydroxyhexanoyl-CoA <=> H2O + Trans-Hex-2-enoyl-CoA | cytosol | 4.2.1.74 | WP_030530700.1 or WP_030532628.1 or WP_030533292.1 or WP_030533383.1 or WP_030534545.1 or WP_036876268.1 or WP_084705635.1 | -
Acyl-CoA dehydrogenase (octanoyl-CoA) | FAD + Octanoyl-CoA (n-C8:0CoA) <=> FADH2 + Trans-Oct-2-enoyl-CoA | cytosol | 1.3.99.3 | WP_030530335.1 or WP_030530659.1 or WP_030530683.1 or WP_030530684.1 or WP_030533017.1 or WP_030533442.1 or WP_030534553.1 | -
3-hydroxyacyl-CoA dehydratase (3-hydroxyoctanoyl-CoA) | (S)-3-Hydroxyoctanoyl-CoA <=> H2O + Trans-Oct-2-enoyl-CoA | cytosol | 4.2.1.74 | WP_030530700.1 or WP_030532628.1 or WP_030533292.1 or WP_030533383.1 or WP_030534545.1 or WP_036876268.1 or WP_084705635.1 | -
Acyl-CoA dehydrogenase (dodecanoyl-CoA) | Dodecanoyl-CoA (n-C12:0CoA) + FAD => Trans-Dodec-2-enoyl-CoA + FADH2 | cytosol | 1.3.99.3 | WP_030530335.1 or WP_030530659.1 or WP_030530683.1 or WP_030530684.1 or WP_030533017.1 or WP_030533442.1 or WP_030534553.1 | -
3-hydroxyacyl-CoA dehydratase (3-hydroxydodecanoyl-CoA) | (S)-3-Hydroxydodecanoyl-CoA <=> Trans-Dodec-2-enoyl-CoA + H2O | cytosol | 4.2.1.74 | WP_030530700.1 or WP_030532628.1 or WP_030533292.1 or WP_030533383.1 or WP_030534545.1 or WP_036876268.1 or WP_084705635.1 | -
Acyl-CoA dehydrogenase (tetradecanoyl-CoA) | FAD + Tetradecanoyl-CoA (n-C14:0CoA) <=> FADH2 + Trans-Tetradec-2-enoyl-CoA | cytosol | 1.3.99.3 | WP_030530335.1 or WP_030530659.1 or WP_030530683.1 or WP_030530684.1 or WP_030533017.1 or WP_030533442.1 or WP_030534553.1 | -
3-cis-2-trans-enoyl-CoA isomerase | Tetradecenoyl-CoA (n-C14:1CoA) <=> Trans-Tetradec-2-enoyl-CoA | cytosol | 5.3.3.8 | WP_030530700.1 or WP_030532628.1 or WP_030533292.1 or WP_030534545.1 or WP_036876268.1 or WP_084705635.1 | -
3-hydroxyacyl-CoA dehydratase (3-hydroxytetradecanoyl-CoA) | (S)-3-Hydroxytetradecanoyl-CoA <=> H2O + Trans-Tetradec-2-enoyl-CoA | cytosol | 4.2.1.74 | WP_030530700.1 or WP_030532628.1 or WP_030533292.1 or WP_030533383.1 or WP_030534545.1 or WP_036876268.1 or WP_084705635.1 | -
Acyl-CoA dehydrogenase (octadecanoyl-CoA) | FAD + Stearoyl-CoA (n-C18:0CoA) <=> FADH2 + Trans-Octadec-2-enoyl-CoA | cytosol | - | WP_030530335.1 or WP_030530659.1 or WP_030530683.1 or WP_030530684.1 or WP_030533017.1 or WP_030533442.1 or WP_030534553.1 | -
3-cis-2-trans-enoyl-CoA isomerase | Octadecenoyl-CoA (n-C18:1CoA) <=> Trans-Octadec-2-enoyl-CoA | cytosol | 5.3.3.8 | WP_030530700.1 or WP_030532628.1 or WP_030533292.1 or WP_030534545.1 or WP_036876268.1 or WP_084705635.1 | -
3-hydroxyacyl-CoA dehydratase (3-hydroxyoctadecanoyl-CoA) | (S)-3-Hydroxyoctadecanoyl-CoA <=> H2O + Trans-Octadec-2-enoyl-CoA | cytosol | 4.2.1.134 | WP_030530700.1 or WP_030532628.1 or WP_030533292.1 or WP_030533383.1 or WP_030534545.1 or WP_036876268.1 or WP_084705635.1 | -
3-cis-2-trans-enoyl-CoA isomerase | Hexadecenoyl-CoA (n-C16:1CoA) <=> Trans-Hexadec-2-enoyl-CoA | cytosol | 5.3.3.8 | WP_030530700.1 or WP_030532628.1 or WP_030533292.1 or WP_030534545.1 or WP_036876268.1 or WP_084705635.1 | -
Acyl-CoA dehydrogenase (hexadecanoyl-CoA) | FAD + Palmitoyl-CoA (n-C16:0CoA) <=> FADH2 + Trans-Hexadec-2-enoyl-CoA | cytosol | 1.3.99.3 | WP_030530335.1 or WP_030530659.1 or WP_030530683.1 or WP_030530684.1 or WP_030533017.1 or WP_030533442.1 or WP_030534553.1 | -
3-hydroxyacyl-CoA dehydratase (3-hydroxyhexadecanoyl-CoA) | (S)-3-Hydroxyhexadecanoyl-CoA <=> H2O + Trans-Hexadec-2-enoyl-CoA | cytosol | 4.2.1.74 | WP_030530700.1 or WP_030532628.1 or WP_030533292.1 or WP_030533383.1 or WP_030534545.1 or WP_036876268.1 or WP_084705635.1 | -
Acetyl-CoA C-acetyltransferase | 2 Acetyl-CoA <=> Acetoacetyl-CoA + CoA | cytosol | 2.3.1.9 | WP_030530307.1 or WP_030530323.1 or WP_030530685.1 or WP_030531724.1 or WP_030532497.1 or WP_030533112.1 or WP_030533146.1 or WP_030533382.1 or WP_030533426.1 or WP_030533429.1 or WP_030534236.1 | -
3-hydroxyacyl-CoA dehydrogenase (acetoacetyl-CoA) | Acetoacetyl-CoA + H+ + NADH <=> (S)-3-Hydroxybutanoyl-CoA + NAD+ | cytosol | 1.1.1.35 | WP_030531971.1 or WP_030533383.1 or WP_051757663.1 | -
3-hydroxyacyl-CoA dehydrogenase (acetoacetyl-CoA) | (S)-3-Hydroxybutanoyl-CoA + NAD+ => Acetoacetyl-CoA + H+ + NADH | cytosol | 1.1.1.35 | WP_030532586.1 or WP_030533383.1 | -
3-ketoacyl-CoA thiolase | Acetoacetyl-CoA + CoA => 2 Acetyl-CoA | cytosol | 2.3.1.9 | WP_030530307.1 or WP_030531724.1 or WP_030533382.1 | -
Acetyl-CoA C-acyltransferase (butanoyl-CoA) (r) | Acetyl-CoA + Butanoyl-CoA <=> 3-Oxohexanoyl-CoA + CoA | cytosol | 2.3.1.9 | WP_030530307.1 or WP_030530323.1 or WP_030530685.1 or WP_030531724.1 or WP_030532497.1 or WP_030533146.1 or WP_030533382.1 or WP_030533426.1 | -
3-hydroxyacyl-CoA dehydrogenase (3-oxohexanoyl-CoA) | 3-Oxohexanoyl-CoA + H+ + NADH <=> (S)-3-Hydroxyhexanoyl-CoA + NAD+ | cytosol | 1.1.1.35 | WP_030531971.1 or WP_030533383.1 or WP_051757663.1 | -
3-hydroxyacyl-CoA dehydrogenase (3-oxohexanoyl-CoA) | (S)-3-Hydroxyhexanoyl-CoA + NAD+ => 3-Oxohexanoyl-CoA + H+ + NADH | cytosol | 1.1.1.35 | WP_030532586.1 or WP_030533383.1 | -
Acetyl-CoA C-acyltransferase (hexanoyl-CoA) (r) | Acetyl-CoA + Hexanoyl-CoA (n-C6:0CoA) <=> 3-Oxooctanoyl-CoA + CoA | cytosol | 2.3.1.9 | WP_030530307.1 or WP_030530323.1 or WP_030530685.1 or WP_030531724.1 or WP_030532497.1 or WP_030533146.1 or WP_030533382.1 or WP_030533426.1 | -
3-hydroxyacyl-CoA dehydrogenase (3-oxooctanoyl-CoA) | 3-Oxooctanoyl-CoA + H+ + NADH <=> (S)-3-Hydroxyoctanoyl-CoA + NAD+ | cytosol | 1.1.1.35 | WP_030531971.1 or WP_030533383.1 or WP_051757663.1 | -
3-hydroxyacyl-CoA dehydrogenase (3-oxooctanoyl-CoA) | (S)-3-Hydroxyoctanoyl-CoA + NAD+ => 3-Oxooctanoyl-CoA + H+ + NADH | cytosol | 1.1.1.35 | WP_030532586.1 or WP_030533383.1 | -
Acetyl-CoA C-acyltransferase (octanoyl-CoA) (r) | Acetyl-CoA + Octanoyl-CoA (n-C8:0CoA) <=> 3-Oxodecanoyl-CoA + CoA | cytosol | 2.3.1.9 | WP_030530307.1 or WP_030530323.1 or WP_030530685.1 or WP_030531724.1 or WP_030532497.1 or WP_030533146.1 or WP_030533382.1 or WP_030533426.1 | -
3-hydroxyacyl-CoA dehydrogenase (3-oxodecanoyl-CoA) | 3-Oxodecanoyl-CoA + H+ + NADH <=> (S)-3-Hydroxydecanoyl-CoA + NAD+ | cytosol | 1.1.1.35 | WP_030531971.1 or WP_030533383.1 or WP_051757663.1 | -
3-hydroxyacyl-CoA dehydratase (3-hydroxydecanoyl-CoA) | (S)-3-Hydroxydecanoyl-CoA <=> Trans-Dec-2-enoyl-CoA + H2O | cytosol | 4.2.1.74 | WP_030530700.1 or WP_030532628.1 or WP_030533292.1 or WP_030533383.1 or WP_030534545.1 or WP_036876268.1 or WP_084705635.1 | -
Acyl-CoA dehydrogenase (decanoyl-CoA) | Decanoyl-CoA (n-C10:0CoA) + FAD <=> Trans-Dec-2-enoyl-CoA + FADH2 | cytosol | 1.3.99.3 | WP_030530335.1 or WP_030530659.1 or WP_030530683.1 or WP_030530684.1 or WP_030533017.1 or WP_030533442.1 or WP_030534553.1 | -
3-hydroxyacyl-CoA dehydrogenase (3-oxodecanoyl-CoA) | (S)-3-Hydroxydecanoyl-CoA + NAD+ => 3-Oxodecanoyl-CoA + H+ + NADH | cytosol | 1.1.1.35 | WP_030532586.1 or WP_030533383.1 | -
Acetyl-CoA C-acyltransferase (dodecanoyl-CoA) (r) | Acetyl-CoA + Dodecanoyl-CoA (n-C12:0CoA) <=> 3-Oxotetradecanoyl-CoA + CoA | cytosol | 2.3.1.9 | WP_030530307.1 or WP_030530323.1 or WP_030530685.1 or WP_030531724.1 or WP_030532497.1 or WP_030533146.1 or WP_030533382.1 or WP_030533426.1 | -
3-hydroxyacyl-CoA dehydrogenase (3-oxotetradecanoyl-CoA) | 3-Oxotetradecanoyl-CoA + H+ + NADH <=> (S)-3-Hydroxytetradecanoyl-CoA + NAD+ | cytosol | 1.1.1.35 | WP_030531971.1 or WP_030533383.1 or WP_051757663.1 | -
3-hydroxyacyl-CoA dehydrogenase (3-oxotetradecanoyl-CoA) | (S)-3-Hydroxytetradecanoyl-CoA + NAD+ => 3-Oxotetradecanoyl-CoA + H+ + NADH | cytosol | 1.1.1.35 | WP_030532586.1 or WP_030533383.1 | -
Acetyl-CoA C-acyltransferase (tetradecanoyl-CoA) (r) | Acetyl-CoA + Tetradecanoyl-CoA (n-C14:0CoA) <=> 3-Oxohexadecanoyl-CoA + CoA | cytosol | 2.3.1.9 | WP_030530307.1 or WP_030530323.1 or WP_030530685.1 or WP_030531724.1 or WP_030532497.1 or WP_030533146.1 or WP_030533382.1 or WP_030533426.1 | -
3-hydroxyacyl-CoA dehydrogenase (3-oxohexadecanoyl-CoA) | 3-Oxohexadecanoyl-CoA + H+ + NADH <=> (S)-3-Hydroxyhexadecanoyl-CoA + NAD+ | cytosol | 1.1.1.35 | WP_030531971.1 or WP_030533383.1 or WP_051757663.1 | -
3-hydroxyacyl-CoA dehydrogenase (3-oxohexadecanoyl-CoA) | (S)-3-Hydroxyhexadecanoyl-CoA + NAD+ => 3-Oxohexadecanoyl-CoA + H+ + NADH | cytosol | 1.1.1.35 | WP_030532586.1 or WP_030533383.1 | -
Acetyl-CoA acyltransferase (hexadecanoyl-CoA), (r) | 3-Oxooctadecanoyl-CoA + CoA <=> Acetyl-CoA + Palmitoyl-CoA (n-C16:0CoA) | cytosol | - | WP_030530307.1 or WP_030530685.1 or WP_030531724.1 or WP_030532497.1 or WP_030533146.1 or WP_030533382.1 or WP_030533426.1 | -
Acetyl-CoA carboxylase | Acetyl-CoA + ATP + Bicarbonate => ADP + H+ + Malonyl-CoA + Phosphate | cytosol | 6.4.1.2 | WP_030532836.1 and WP_030533867.1 | -
Malonyl-CoA-ACP transacylase | Acyl carrier protein + Malonyl-CoA <=> CoA + Malonyl-[acyl-carrier protein] | cytosol | 2.3.1.86 | WP_030531140.1 or WP_084705932.1 | -
Beta-ketoacyl-ACP synthase | Acetyl-ACP + H+ + Malonyl-[acyl-carrier protein] => Acyl carrier protein + Acetoacetyl-ACP + CO2 | cytosol | 2.3.1.86 | WP_030531144.1 or WP_036875463.1 or (WP_030531144.1 and WP_036875463.1) | -
Acetyl-CoA ACP transacylase | Acyl carrier protein + Acetyl-CoA <=> Acetyl-ACP + CoA | cytosol | 2.3.1.86 | WP_030531144.1 or WP_036875463.1 | -
Beta-ketoacyl-ACP synthase (2) | Acetyl-CoA + H+ + Malonyl-[acyl-carrier protein] => Acetoacetyl-ACP + CO2 + CoA | cytosol | 2.3.1.180 | WP_030531144.1 or WP_036875463.1 or (WP_030531144.1 and WP_036875463.1) | -
3-hydroxy-myristoyl-ACP synthesis | Dodecanoyl-ACP (n-C12:0ACP) + 2 H+ + Malonyl-[acyl-carrier protein] + NADPH => (R)-3-Hydroxytetradecanoyl-[acyl-carrier protein] + Acyl carrier protein + CO2 + NADP+ | cytosol | - | (WP_030530525.1 and WP_030531144.1) or (WP_030530698.1 and WP_030531144.1 and WP_036875463.1) or (WP_030530978.1 and WP_030531144.1 and WP_036875463.1) or (WP_030531144.1 and WP_030531148.1 and WP_036875463.1) | -
Malonyl-ACP decarboxylase | H+ + Malonyl-[acyl-carrier protein] => Acetyl-ACP + CO2 | cytosol | 4.1.1.87 | WP_030531144.1 or WP_036875463.1 | -
Acetyl-CoA C-acyltransferase (decanoyl-CoA) (r) | 3-Oxododecanoyl-CoA + CoA => Acetyl-CoA + Decanoyl-CoA (n-C10:0CoA) | cytosol | 2.3.1.9 | WP_030530307.1 or WP_030530323.1 or WP_030530685.1 or WP_030531724.1 or WP_030532497.1 or WP_030533146.1 or WP_030533382.1 or WP_030533426.1 | -
3-hydroxyacyl-CoA dehydrogenase (3-oxododecanoyl-CoA) | 3-Oxododecanoyl-CoA + H+ + NADH <=> (S)-3-Hydroxydodecanoyl-CoA + NAD+ | cytosol | 1.1.1.35 | WP_030531971.1 or WP_030533383.1 or WP_051757663.1 | -
3-hydroxyacyl-CoA dehydrogenase (3-oxododecanoyl-CoA) | (S)-3-Hydroxydodecanoyl-CoA + NAD+ => 3-Oxododecanoyl-CoA + H+ + NADH | cytosol | 1.1.1.35 | WP_030532586.1 or WP_030533383.1 | -
3-hydroxyacyl-CoA dehydrogenase (3-oxooctadecanoyl-CoA), peroxisomal | 3-Oxooctadecanoyl-CoA + H+ + NADH <=> (S)-3-Hydroxyoctadecanoyl-CoA + NAD+ | cytosol | 1.1.1.35 | WP_030531971.1 or WP_030533383.1 or WP_051757663.1 | -
3-hydroxyacyl-CoA dehydrogenase (3-oxooctadecanoyl-CoA) | (S)-3-Hydroxyoctadecanoyl-CoA + NAD+ => 3-Oxooctadecanoyl-CoA + H+ + NADH | cytosol | 1.1.1.35 | WP_030533383.1 | -

Subsystem: Membrane Lipid Metabolism